Pathway: Base excision repair - Mageeibacillus indolicus
KEGG pathway clo03410
Organism: Mageeibacillus indolicus (Prokaryotes > Bacteria > Clostridia > Mageeibacillus)
The steps and any description are KEGG's general ones. This genome's genes are matched to them by orthology.
Class: Genetic Information Processing > Replication and repair

Base excision repair (BER) is the predominant DNA damage repair pathway for the processing of small base lesions, derived from oxidation and alkylation damages. BER is normally defined as DNA repair initiated by lesion-specific DNA glycosylases and completed by either of the two sub-pathways: short-patch BER where only one nucleotide is replaced and long-patch BER where 2-13 nucleotides are replaced. Each sub-pathway of BER relies on the formation of protein complexes that assemble at the site of the DNA lesion and facilitate repair in a coordinated fashion. This process of complex formation appears to provide an increase in specificity and efficiency to the BER pathway, thereby facilitating the maintenance of genome integrity by preventing the accumulation of highly toxic repair intermediates.

Genes:
nth (HMPREF0868_0348): endonuclease III [K10773; EC 3.2.2.-, 4.2.99.18]
ung (HMPREF0868_1465): uracil-DNA glycosylase [K03648; EC 3.2.2.27]
mutM (HMPREF0868_0704): DNA-formamidopyrimidine glycosylase [K10563; EC 3.2.2.23, 4.2.99.18]
xth (HMPREF0868_0722): exodeoxyribonuclease III [K01142; EC 3.1.11.2]
recJ (HMPREF0868_1338): single-stranded-DNA-specific exonuclease RecJ [K07462; EC 3.1.-.-]
ligA (HMPREF0868_0666): DNA ligase (NAD+) [K01972; EC 6.5.1.2]
